K4BVZ8
Organism: Solanum lycopersicum

Ligands in cell-cell communication lists:
K4AZD2: listed by PlantPhoneDB; from orthologs
K4BB25: listed by PlantPhoneDB; from orthologs
K4BB26: listed by PlantPhoneDB; from orthologs
K4CC09: listed by PlantPhoneDB; from orthologs
LOC101258317: listed by PlantPhoneDB; from orthologs